L-phenylalanine biosynthesis in Caldimonas caldifontis

Class: Amino-acid biosynthesis. Proteins placed by automatic annotation (unreviewed entries).

Sub-pathway: phenylpyruvate from prephenate
Step 1 of 1: prephenate dehydratase (EC 4.2.1.51); chorismate mutase (EC 5.4.99.5). Genes: C1704_14305 (A0A2S5SRS6)
  prephenate + H(+) = 3-phenylpyruvate + CO2 + H2O [RHEA:21648]
  chorismate = prephenate [RHEA:13897]
